# One carbon pool by folate - Companilactobacillus crustorum
KEGG pathway lct00670
Organism: Companilactobacillus crustorum (Prokaryotes > Bacteria > Bacilli > Companilactobacillus)
Projected from a reference pathway through KEGG orthologs, so not all of it need apply to this organism.
Class: Metabolism > Metabolism of cofactors and vitamins

C1-unit interconversion, prokaryotes (module M00140, complete in this genome):
Step 1: Tetrahydrofolate <=> 5,10-Methylenetetrahydrofolate. 5,10-Methylenetetrahydrofolate + Glycine + H2O <=> Tetrahydrofolate + L-Serine (R00945, EC 2.1.2.1). Catalysed by glycine hydroxymethyltransferase: BI355_1360.
Step 2: 5,10-Methylenetetrahydrofolate <=> 5,10-Methenyltetrahydrofolate. 5,10-Methylenetetrahydrofolate + NADP+ <=> 5,10-Methenyltetrahydrofolate + NADPH (R01220, EC 1.5.1.5). Catalysed by methylenetetrahydrofolate dehydrogenase (NADP+) / methenyltetrahydrofolate cyclohydrolase: BI355_0830.
Step 3: 5,10-Methenyltetrahydrofolate <=> 10-Formyltetrahydrofolate. 5,10-Methenyltetrahydrofolate + H2O <=> 10-Formyltetrahydrofolate + H+ (R01655, EC 3.5.4.9). Catalysed by methylenetetrahydrofolate dehydrogenase (NADP+) / methenyltetrahydrofolate cyclohydrolase: BI355_0830.
Step 4: 10-Formyltetrahydrofolate <=> Tetrahydrofolate. Tetrahydrofolate + Formate + ATP <=> ADP + Orthophosphate + 10-Formyltetrahydrofolate (R00943, EC 6.3.4.3). Catalysed by formate--tetrahydrofolate ligase: BI355_1068.

Further reactions:
* L-Methionine => S-Adenosyl-L-methionine. Orthophosphate + Diphosphate + S-Adenosyl-L-methionine <=> ATP + L-Methionine + H2O (R00177, EC 2.5.1.6). Catalysed by S-adenosylmethionine synthetase: BI355_1454.
* 5,10-Methylenetetrahydrofolate <=> Dihydrofolate. dUMP + 5,10-Methylenetetrahydrofolate <=> Dihydrofolate + dTMP (R02101, EC 2.1.1.45). Catalysed by thymidylate synthase: BI355_1122.
* Dihydrofolate <=> Tetrahydrofolate. Tetrahydrofolate + NAD+ <=> Dihydrofolate + NADH + H+ (R00936, EC 1.5.1.3). Catalysed by dihydrofolate reductase: BI355_1121.
* Dihydrofolate <=> Tetrahydrofolate. Tetrahydrofolate + NADP+ <=> Dihydrofolate + NADPH + H+ (R00939, EC 1.5.1.3). Catalysed by dihydrofolate reductase: BI355_1121.
* Folinic acid => 5,10-Methenyltetrahydrofolate. ATP + Folinic acid + H+ <=> ADP + Orthophosphate + 5,10-Methenyltetrahydrofolate (R02301, EC 6.3.3.2). Catalysed by 5-formyltetrahydrofolate cyclo-ligase: BI355_0153, BI355_0806.
* 5,10-Methenyltetrahydrofolate => Tetrahydrofolate. 5'-Phosphoribosylglycinamide + 5,10-Methenyltetrahydrofolate + H2O <=> 5'-Phosphoribosyl-N-formylglycinamide + Tetrahydrofolate (R04326, EC 2.1.2.2). Catalysed by phosphoribosylglycinamide formyltransferase 1: BI355_0884.
* 10-Formyltetrahydrofolate <=> Tetrahydrofolate. 10-Formyltetrahydrofolate + 5'-Phosphoribosylglycinamide <=> Tetrahydrofolate + 5'-Phosphoribosyl-N-formylglycinamide (R04325, EC 2.1.2.2). Catalysed by phosphoribosylglycinamide formyltransferase 1: BI355_0884.
* 10-Formyltetrahydrofolate <=> Tetrahydrofolate. 10-Formyltetrahydrofolate + 1-(5'-Phosphoribosyl)-5-amino-4-imidazolecarboxamide <=> Tetrahydrofolate + 1-(5'-Phosphoribosyl)-5-formamido-4-imidazolecarboxamide (R04560, EC 2.1.2.3). Catalysed by phosphoribosylaminoimidazolecarboxamide formyltransferase / IMP cyclohydrolase: BI355_0885.
* Folate => Tetrahydrofolate. Tetrahydrofolate + 2 NAD+ <=> Folate + 2 NADH + 2 H+ (R00937, EC 1.5.1.3). Catalysed by dihydrofolate reductase: BI355_1121.
* Folate => Tetrahydrofolate. Tetrahydrofolate + 2 NADP+ <=> Folate + 2 NADPH + 2 H+ (R00940, EC 1.5.1.3). Catalysed by dihydrofolate reductase: BI355_1121.
* Folate <=> Dihydrofolate. Dihydrofolate + NAD+ <=> Folate + NADH + H+ (R02235, EC 1.5.1.3). Catalysed by dihydrofolate reductase: BI355_1121.
* Folate <=> Dihydrofolate. Dihydrofolate + NADP+ <=> Folate + NADPH + H+ (R02236, EC 1.5.1.3). Catalysed by dihydrofolate reductase: BI355_1121.

Other genes on the map:
* BI355_1263: Dihydrolipoyl dehydrogenase [K00382; EC 1.8.1.4]

Modules complete in this genome:
* C1-unit interconversion, prokaryotes (M00140)
